Pathway: Taurine and hypotaurine metabolism - Trachypithecus francoisi (Francois's langur)
KEGG pathway tfn00430
Organism: Trachypithecus francoisi (Francois's langur) (Eukaryotes > Animals > Mammals > Primates)
Derived from the reference map by orthology, which does not show that the pathway is active here.
Class: Metabolism > Metabolism of other amino acids

Reactions
  L-Cysteine => 3-Sulfino-L-alanine. L-Cysteine + Oxygen <=> 3-Sulfino-L-alanine (R00893, EC 1.13.11.20). Catalysed by cysteine dioxygenase: CDO1 (117065993).
  L-Cysteate => Taurine. L-Cysteate <=> Taurine + CO2 (R01682, EC 4.1.1.15, 4.1.1.29). Catalysed by glutamate decarboxylase: GAD2 (117082431), GAD1 (117094873); sulfinoalanine decarboxylase / aspartate 1-decarboxylase: GADL1 (117084289), CSAD (117090050).
  Taurine => 5-L-Glutamyl-taurine. (5-L-Glutamyl)-peptide + Taurine <=> Peptide + 5-L-Glutamyl-taurine (R01687, EC 2.3.2.2). Catalysed by gamma-glutamyltranspeptidase / glutathione hydrolase: GGT6 (117067887), GGT7 (117068681); gamma-glutamyltranspeptidase / glutathione hydrolase / leukotriene-C4 hydrolase: GGT5 (117076616), GGT1 (117076981), 117083819.
  Taurine => Taurocholate. Choloyl-CoA + Taurine <=> CoA + Taurocholate (R03720, EC 2.3.1.65). Catalysed by bile acid-CoA:amino acid N-acyltransferase: BAAT (117098906).
  3-Sulfino-L-alanine => Hypotaurine. 3-Sulfino-L-alanine <=> Hypotaurine + CO2 (R02466, EC 4.1.1.15, 4.1.1.29). Catalysed by glutamate decarboxylase: GAD2, GAD1; sulfinoalanine decarboxylase / aspartate 1-decarboxylase: GADL1, CSAD.
  Hypotaurine => Taurine. Hypotaurine + NADPH + H+ + Oxygen <=> Taurine + NADP+ + H2O (R12959, EC 1.8.1.-). Catalysed by dimethylaniline monooxygenase (N-oxide forming) / hypotaurine monooxygenase: FMO4 (117074972), FMO3 (117075071), FMO2 (117075107), FMO1 (117075337), FMO5 (117075472), 117075752.
  Cysteamine => Hypotaurine. Cysteamine + Oxygen <=> Hypotaurine (R02467, EC 1.13.11.19). Catalysed by cysteamine dioxygenase: ADO (117082116).
